Coenzyme metabolism > tetrahydrofolate metabolism > tetrahydrofolate (THF) interconversions > 5,10-methenyl-THF synthetase
Lotus japonicus, MapMan bin assignment (MapMan store resource 543)

Identifier: 7.5.7.3
Parent bin: Coenzyme metabolism > tetrahydrofolate metabolism > tetrahydrofolate (THF) interconversions

Genes assigned to this bin (1):
- lotjagi2g1v0128300
